EMBL GEMs Legionella drozanskii LLAP 1 ATCC 700990: Murein Biosynthesis
Organism: Legionella drozanskii LLAP 1 ATCC 700990
12 reactions and 9 genes.
The model file names no subsystems; reactions are grouped by the subsystem or pathway that their identifiers have in BiGG, VMH, KEGG or MetaCyc, so a group may be only a fragment of its pathway.

1. Murein D,D-carboxypeptidase (murein5p3p) (periplasm) (MDDCP5pp), EC 3.4.16.4
   H2O + Two linked disacharide pentapeptide and tripeptide murein units (uncrosslinked, middle of chain) → D-Alanine + Two linked disacharide tetrapeptide and tripeptide murein units (uncrosslinked, middle of chain)  (periplasm)
   Genes: WP_058495778.1 or WP_058496500.1 or WP_083497859.1

2. Murein L,D-carboxypeptidase (murein4p3p) (periplasm) (MLDCP2Bpp), EC 3.4.17.13
   H2O + Two linked disacharide tetrapeptide and tripeptide murein units (uncrosslinked, middle of chain) → D-Alanine + Two linked disacharide tripeptide murein units (uncrosslinked, middle of chain)  (periplasm)

3. Murein polymerizing transglycosylase (MPTG)
   2 Undecaprenyl-diphospho-N-acetylmuramoyl-(N-acetylglucosamine)-L-ala-D-glu-meso-2,6-diaminopimeloyl-D-ala-D-ala [cytosol] → 2 H+ [cytosol] + 2 Undecaprenyl diphosphate [cytosol] + Two linked disacharide pentapeptide murein units (uncrosslinked, middle of chain) [periplasm]
   Genes: WP_058494634.1 or WP_058495549.1 or WP_058496282.1 or (WP_058494634.1 and WP_058496764.1) or (WP_058496282.1 and WP_058496764.1)

4. Murein crosslinking transpeptidase 1A:(A2pm->D-ala) (periplasm) (MCTP1App)
   Two linked disacharide pentapeptide murein units (uncrosslinked, middle of chain) → D-Alanine + Two disacharide linked murein units, pentapeptide crosslinked tetrapeptide (A2pm->D-ala) (middle of chain)  (periplasm)
   Genes: WP_058494663.1 or WP_058496282.1 or WP_058496298.1

5. Murein D,D-carboxypeptidase (murein5px4p) (periplasm) (MDDCP1pp), EC 3.4.16.4
   H2O + Two disacharide linked murein units, pentapeptide crosslinked tetrapeptide (A2pm->D-ala) (middle of chain) → D-Alanine + Two disacharide linked murein units, tetrapeptide corsslinked tetrapeptide (A2pm->D-ala) (middle of chain)  (periplasm)
   Genes: WP_058495778.1 or WP_058496500.1 or WP_083497859.1

6. Murein crosslinking transpeptidase 1B:(A2pm->A2pm) (periplasm) (MCTP1Bpp)
   Two linked disacharide pentapeptide murein units (uncrosslinked, middle of chain) → D-Alanyl-D-alanine + Two disacharide linked murein units, pentapeptide corsslinked tripeptide (A2pm->A2pm) (middle of chain)  (periplasm)
   Genes: WP_058496282.1

7. Murein D,D-carboxypeptidase (murein5p5p) (periplasm) (MDDCP3pp), EC 3.4.16.4
   H2O + Two linked disacharide pentapeptide murein units (uncrosslinked, middle of chain) → D-Alanine + Two linked disacharide pentapeptide and tetrapeptide murein units (uncrosslinked, middle of chain)  (periplasm)
   Genes: WP_058495778.1 or WP_058496500.1 or WP_083497859.1

8. Murein D,D-carboxypeptidase (murein5p4p) (periplasm) (MDDCP4pp), EC 3.4.16.4
   H2O + Two linked disacharide pentapeptide and tetrapeptide murein units (uncrosslinked, middle of chain) → D-Alanine + Two linked disacharide tetrapeptide murein units (uncrosslinked, middle of chain)  (periplasm)
   Genes: WP_058495778.1 or WP_058496500.1 or WP_083497859.1

9. Murein L,D-carboxypeptidase (murein4p4p) (periplasm) (MLDCP1Bpp), EC 3.4.17.13
   H2O + Two linked disacharide tetrapeptide murein units (uncrosslinked, middle of chain) → D-Alanine + Two linked disacharide tetrapeptide and tripeptide murein units (uncrosslinked, middle of chain)  (periplasm)

10. Murein polymerizing transglycosylase 2 (three linked units) (MPTG2)
   Undecaprenyl-diphospho-N-acetylmuramoyl-(N-acetylglucosamine)-L-ala-D-glu-meso-2,6-diaminopimeloyl-D-ala-D-ala [cytosol] + Two linked disacharide pentapeptide murein units (uncrosslinked, middle of chain) [periplasm] → H+ [cytosol] + Undecaprenyl diphosphate [cytosol] + Three linked disacharide pentapeptide murein units (uncrosslinked, middle of chain) [periplasm]
   Genes: WP_058494634.1 or WP_058496282.1 or (WP_058494634.1 and WP_058496764.1) or (WP_058496282.1 and WP_058496764.1)

11. Murein crosslinking transpeptidase 1A:(A2pm->D-ala) (periplasm) (MCTP2App)
   Three linked disacharide pentapeptide murein units (uncrosslinked, middle of chain) → 2 D-Alanine + Three disacharide linked murein units (pentapeptide crosslinked tetrapeptide (A2pm->D-ala) tetrapeptide corsslinked tetrapeptide (A2pm->D-ala)) (middle of chain)  (periplasm)
   Genes: WP_058494663.1 or WP_058496282.1 or WP_058496298.1

12. Murein D,D-carboxypeptidase (murein5px4px4p) (periplasm) (MDDCP2pp), EC 3.4.16.4
   H2O + Three disacharide linked murein units (pentapeptide crosslinked tetrapeptide (A2pm->D-ala) tetrapeptide corsslinked tetrapeptide (A2pm->D-ala)) (middle of chain) → D-Alanine + Three disacharide linked murein units (tetrapeptide crosslinked tetrapeptide (A2pm->D-ala) & tetrapeptide corsslinked tetrapeptide (A2pm->D-ala)) (middle of chain)  (periplasm)
   Genes: WP_058495778.1 or WP_058496500.1 or WP_083497859.1